# Chemical carcinogenesis - reactive oxygen species - Mesocricetus auratus (golden hamster)
KEGG pathway maua05208
Organism: Mesocricetus auratus (golden hamster) (Eukaryotes > Animals > Mammals > Rodents)
Genes are placed on KEGG's reference pathway by orthology. The organism may not use every step.
Class: Human Diseases > Cancer: overview

[Interactions and regulation (reference wiring, genes placed by orthology)]
* Methanearsonous acid inhibits Sdha group (Sdha, Sdhb, Sdhc, Sdhd) and COX3 group (COX3, COX1, COX2, Cox7a2l, 101839655 [COX4], 101844074 [COX4], 101843749 [COX5A], 101834557 [COX5B], 101833775 [COX6A], 101838803 [COX6A], 101824143 [COX6B], 101828586 [COX6B], 101836746 [COX6B], 106021169 [COX6C], 110341366 [COX6C], 101841805 [COX7A], 101843430 [COX7A], 101829663 [COX7B], 101834758 [COX7B], 101834067 [COX7C], 121136920 [COX7C], 101827967 [COX8], 101832408 [COX8], 101839273 [COX8]).
* Dimethylarsinous acid inhibits Sdha group.
* Cadmium inhibits CYTB group (CYTB, 101839974 [UQCRFS1], 110339287 [CYC1], 101825065 [QCR1], 101834409 [QCR2], 101841714 [QCR6], 121138131 [QCR6], 121142591 [QCR6], 101825739 [QCR7], 101834545 [QCR7], 101822731 [QCR8], 101839373 [QCR9], 101830904 [QCR10]).
* Cadmium indirectly represses expression of Sod1/121140417 [SOD1].
* DDT indirectly inhibits Sod1/121140417 [SOD1].
* Lead inhibits Sod1/121140417 [SOD1] and Cat.
* Benzo[a]pyrene activates Ahr.
* Ahr induces expression of 101844540 [CYP1A1] and 101839568 [CYP1B1].
* 2,3,7,8-Tetrachlorodibenzodioxin activates Ahr.
* 2,2',4,4'-Tetrabromodiphenyl ether indirectly induces expression of the complex of Nox4 + 101822574 [CYBA].
* The complex of Nox4 + 101822574 [CYBA] activates Superoxide.
* 4-(N-Nitrosomethylamino)-1-(3-pyridyl)-1-butanone indirectly induces expression of the complex of 101822574 [CYBA] + Ncf1 + Ncf2 + Nox1.
* The complex of 101822574 [CYBA] + Ncf1 + Ncf2 + Nox1 activates Superoxide.
* Egf activates Egfr.
* Egfr activates Grb2 and Pik3r2 group (Pik3r2, Pik3r1, Pik3cb, Pik3cd, Pik3ca, 101831400 [PIK3R1_2_3]).
* Grb2 activates Sos2/Sos1.
* Sos2/Sos1 activates Hras group (Hras, Kras, Nras, 121137054 [NRAS]).
* Hras group activates Braf/Raf1/Araf and Mapk14 group (Mapk14, Mapk13, Mapk11, Mapk12).
* Braf/Raf1/Araf activates Map2k1/Map2k2 by phosphorylation.
* Map2k1/Map2k2 activates Mapk1/Mapk3 by phosphorylation.
* Mapk1/Mapk3 activates Jun/Fos.
* Mapk14 group activates Jun/Fos.
* Pik3r2 group activates Rac1.
* Pik3r2 group activates Phosphatidylinositol-3,4,5-trisphosphate.
* Rac1 activates the complex of 101822574 [CYBA] + Ncf1 + Ncf2 + Nox1.
* Phosphatidylinositol-3,4,5-trisphosphate inhibits Pten by dephosphorylation.
* Phosphatidylinositol-3,4,5-trisphosphate activates Akt1/Akt3/Akt2 and Pdpk1.
* Akt1/Akt3/Akt2 inhibits Foxo3 and Bad by phosphorylation.
* Pdpk1 activates Akt1/Akt3/Akt2 by phosphorylation.
* Hgf activates Met.
* Met activates Pik3r2 group and Grb2.
* Benzo[a]pyrene indirectly induces expression of the complex of 101822574 [CYBA] + Ncf1 + Ncf2 + Nox1.
* Reactive oxygen species inhibits Pten, Ptpn1, Ptprj group (Ptprj, Acp1, Ptpn11, 101840365 [ACP1]) and Keap1.
* Reactive oxygen species activates Map3k5, Chuk/Ikbkb/Ikbkg, Pld1/Pld2, Map3k14 and Hif1a.
* Map3k5 activates Map2k4/Map2k7 and Mapk14 group.
* Map2k4/Map2k7 activates Mapk8/Mapk9/Mapk10 by phosphorylation.
* Mapk8/Mapk9/Mapk10 activates Jun/Fos.
* Ptpn1 inhibits Met by dephosphorylation.
* Ptprj group inhibits Src and Ptk2.
* Src activates Abl1/Abl2.
* Src activates Prkcd by phosphorylation.
* Prkcd activates Prkd2/Prkd1/Prkd3 by phosphorylation.
* Prkd2/Prkd1/Prkd3 activates Chuk/Ikbkb/Ikbkg.
* Chuk/Ikbkb/Ikbkg phosphorylates Nfkbia.
* Abl1/Abl2 activates Prkd2/Prkd1/Prkd3 by phosphorylation.
* Map3k14 activates Rela/Nfkb1.
* Pld1/Pld2 activates Prkd2/Prkd1/Prkd3.
* Keap1 inhibits Nfe2l2.
* Nfe2l2 induces expression of Nqo1, Hmox1 and Akr1a1 group (Akr1a1, 101839651 [AKR1C1], 101843587 [AKR1C1], 101841267 [AKR1C3]).
* The complex of Hif1a + Arnt induces expression of Vegfa.

[Genes]
* Akr1a1 (101830331): aldo-keto reductase family 1 member A1 isoform X1 [K00002; EC 1.1.1.2]
* 121141872: carbonyl reductase [NADPH] 1 [K00079; EC 1.1.1.184, 1.1.1.189, 1.1.1.197]
* 121141873: carbonyl reductase [NADPH] 1-like isoform X1 [K00079; EC 1.1.1.184, 1.1.1.189, 1.1.1.197]
* 121141874: carbonyl reductase [NADPH] 1-like [K00079; EC 1.1.1.184, 1.1.1.189, 1.1.1.197]
* 101839651: aldo-keto reductase family 1 member C21 [K00212; EC 1.1.1.149, 1.1.1.357, 1.3.1.20]
* 101843587: aldo-keto reductase family 1 member C21 [K00212; EC 1.1.1.149, 1.1.1.357, 1.3.1.20]
* Sdha (101827549): succinate dehydrogenase [ubiquinone] flavoprotein subunit, mitochondrial isoform X1 [K00234; EC 1.3.5.1]
* Sdhb (101839856): succinate dehydrogenase [ubiquinone] iron-sulfur subunit, mitochondrial [K00235; EC 1.3.5.1]
* Sdhc (101840886): succinate dehydrogenase cytochrome b560 subunit, mitochondrial [K00236]
* Sdhd (101825913): succinate dehydrogenase [ubiquinone] cytochrome b small subunit, mitochondrial [K00237]
* Nqo1 (101824255): NAD(P)H dehydrogenase [quinone] 1 [K00355; EC 1.6.5.2]
* 101839974: cytochrome b-c1 complex subunit Rieske, mitochondrial [K00411; EC 7.1.1.8]
* CYTB (8457935): cytochrome b [K00412]
* 110339287: ubiquinol-cytochrome c reductase cytochrome c1 subunit [K00413]
* 101825065: ubiquinol-cytochrome c reductase core subunit 1 [K00414]
* 101834409: ubiquinol-cytochrome c reductase core subunit 2 [K00415]
* 101841714: ubiquinol-cytochrome c reductase subunit 6 [K00416]
* 121138131: ubiquinol-cytochrome c reductase subunit 6 [K00416]
* 121142591: ubiquinol-cytochrome c reductase subunit 6 [K00416]
* 101825739: ubiquinol-cytochrome c reductase subunit 7 [K00417]
* 101834545: ubiquinol-cytochrome c reductase subunit 7 [K00417]
* 101822731: ubiquinol-cytochrome c reductase subunit 8 [K00418]
* 101839373: ubiquinol-cytochrome c reductase subunit 9 [K00419]
* 101830904: ubiquinol-cytochrome c reductase subunit 10 [K00420]
* Hmox1 (101833770): heme oxygenase 1 [K00510; EC 1.14.14.18]
* 101822455: glutathione S-transferase A6 [K00799; EC 2.5.1.18]
* Gstm3 (101827423): glutathione S-transferase Mu 3 [K00799; EC 2.5.1.18]
* Mgst2 (101827603): microsomal glutathione S-transferase 2 isoform X1 [K00799; EC 2.5.1.18]
* 101827684: glutathione S-transferase Mu 2 [K00799; EC 2.5.1.18]
* 101827709: glutathione S-transferase omega-1-like [K00799; EC 2.5.1.18]
* 101828115: glutathione S-transferase Mu 6 isoform X2 [K00799; EC 2.5.1.18]
* 101829268: glutathione S-transferase [K00799; EC 2.5.1.18]
* 101829715: glutathione S-transferase Mu 1 [K00799; EC 2.5.1.18]
* Gstm4 (101830172): glutathione S-transferase Mu 4 [K00799; EC 2.5.1.18]
* Mgst1 (101830434): microsomal glutathione S-transferase 1 [K00799; EC 2.5.1.18]
* Mgst3 (101838578): microsomal glutathione S-transferase 3 [K00799; EC 2.5.1.18]
* 101840543: glutathione S-transferase alpha-3-like [K00799; EC 2.5.1.18]
* 101840807: glutathione S-transferase A3 [K00799; EC 2.5.1.18]
* Gsto2 (101842834): glutathione S-transferase omega-2 isoform X1 [K00799; EC 2.5.1.18]
* 101843100: glutathione S-transferase omega-1 [K00799; EC 2.5.1.18]
* 101843394: glutathione S-transferase theta-4 [K00799; EC 2.5.1.18]
* 101843674: glutathione S-transferase theta-1 isoform X1 [K00799; EC 2.5.1.18]
* 101843868: glutathione S-transferase alpha-4 [K00799; EC 2.5.1.18]
* 101843938: glutathione S-transferase theta-3 [K00799; EC 2.5.1.18]
* 106021440: glutathione S-transferase A2-like [K00799; EC 2.5.1.18]
* 110339199: glutathione S-transferase Mu 7 [K00799; EC 2.5.1.18]
* 110341285: glutathione S-transferase alpha-3-like isoform X1 [K00799; EC 2.5.1.18]
* 110341553: glutathione S-transferase A2-like isoform X1 [K00799; EC 2.5.1.18]
* 110341562: glutathione S-transferase A2 [K00799; EC 2.5.1.18]
* 110342127: LOW QUALITY PROTEIN: glutathione S-transferase Mu 3-like [K00799; EC 2.5.1.18]
* Pik3cb (101823280): phosphatidylinositol 4,5-bisphosphate 3-kinase catalytic subunit beta isoform [K00922; EC 2.7.1.153]
* Pik3cd (101828739): phosphatidylinositol 4,5-bisphosphate 3-kinase catalytic subunit delta isoform isoform X4 [K00922; EC 2.7.1.153]
* Pik3ca (101843471): phosphatidylinositol 4,5-bisphosphate 3-kinase catalytic subunit alpha isoform [K00922; EC 2.7.1.153]
* Pten (101825008): phosphatidylinositol 3,4,5-trisphosphate 3-phosphatase and dual-specificity protein phosphatase PTEN [K01110; EC 3.1.3.16, 3.1.3.48, 3.1.3.67]
* Pld1 (101827579): phospholipase D1 isoform X1 [K01115; EC 3.1.4.4]
* Pld2 (101842050): phospholipase D2 [K01115; EC 3.1.4.4]
* 101835523: epoxide hydrolase 1 [K01253; EC 3.3.2.9]
* 121137159: epoxide hydrolase 1 [K01253; EC 3.3.2.9]
* ATP8 (8457927): F-type H+-transporting ATPase subunit 8 [K02125]
* ATP6 (8457928): F-type H+-transporting ATPase subunit a [K02126]
* Atp5pb (101841898): F-type H+-transporting ATPase subunit b [K02127]
* 101831893: ATP synthase F(0) complex subunit C2, mitochondrial-like [K02128]
* Atp5mc1 (101841091): ATP synthase F(0) complex subunit C1, mitochondrial [K02128]
* 121139817: ATP synthase F(0) complex subunit C1, mitochondrial-like [K02128]
* Atp5pf (101840812): F-type H+-transporting ATPase subunit 6 [K02131]
* Atp5f1a (101843952): F-type H+-transporting ATPase subunit alpha [K02132]
* 101834957: LOW QUALITY PROTEIN: ATP synthase subunit beta, mitochondrial [K02133; EC 7.1.2.2]
* Atp5f1b (121143249): ATP synthase subunit beta, mitochondrial [K02133; EC 7.1.2.2]
* Atp5f1d (101835624): F-type H+-transporting ATPase subunit delta [K02134]
* Atp5f1e (101837160): F-type H+-transporting ATPase subunit epsilon [K02135]
* 101844019: F-type H+-transporting ATPase subunit epsilon [K02135]
* Atp5f1c (101835321): F-type H+-transporting ATPase subunit gamma [K02136]
* 101842108: F-type H+-transporting ATPase subunit O [K02137]
* Atp5po (110341601): F-type H+-transporting ATPase subunit O [K02137]
* Atp5pd (101822912): F-type H+-transporting ATPase subunit d [K02138]
* 121135650: F-type H+-transporting ATPase subunit d [K02138]
* Bad (101836153): bcl2-associated agonist of cell death isoform X1 [K02158]
* COX1 (8457925): cytochrome c oxidase subunit I [K02256; EC 7.1.1.9]
* COX2 (8457926): cytochrome c oxidase subunit II [K02261]
* COX3 (8457929): cytochrome c oxidase subunit III [K02262]
* 101839655: cytochrome c oxidase subunit 4 [K02263]
* 101844074: cytochrome c oxidase subunit 4 [K02263]
* 101843749: cytochrome c oxidase subunit 5a [K02264]
* 101834557: cytochrome c oxidase subunit 5b [K02265]
* 101833775: cytochrome c oxidase subunit 6a [K02266]
* 101838803: cytochrome c oxidase subunit 6a [K02266]
* 101824143: cytochrome c oxidase subunit 6b [K02267]
* 101828586: cytochrome c oxidase subunit 6b [K02267]
* 101836746: cytochrome c oxidase subunit 6b [K02267]
* 106021169: cytochrome c oxidase subunit 6c [K02268]
* 110341366: cytochrome c oxidase subunit 6c [K02268]
* Cox7a2l (101837612): cytochrome c oxidase subunit 7a [K02270]
* 101841805: cytochrome c oxidase subunit 7a [K02270]
* 101843430: cytochrome c oxidase subunit 7a [K02270]
* 101829663: cytochrome c oxidase subunit 7b [K02271]
* 101834758: cytochrome c oxidase subunit 7b [K02271]
* 101834067: cytochrome c oxidase subunit 7c [K02272]
* 121136920: cytochrome c oxidase subunit 7c [K02272]
* 101827967: cytochrome c oxidase subunit 8 [K02273]
* 101832408: cytochrome c oxidase subunit 8 [K02273]
* 101839273: cytochrome c oxidase subunit 8 [K02273]
* Nfkb1 (101839499): nuclear factor NF-kappa-B p105 subunit isoform X1 [K02580]
* Pik3r2 (101829045): phosphatidylinositol 3-kinase regulatory subunit beta isoform X2 [K02649]
* 101831400: phosphatidylinositol 3-kinase regulatory subunit gamma isoform X1 [K02649]
* Pik3r1 (101835039): phosphatidylinositol 3-kinase regulatory subunit alpha isoform X1 [K02649]
* Hras (101838968): GTPase HRas isoform X1 [K02833]
* Sos2 (101840462): LOW QUALITY PROTEIN: son of sevenless homolog 2 [K03099]
* Sos1 (101842876): son of sevenless homolog 1 [K03099]
* Cat (101824222): catalase [K03781; EC 1.11.1.6]
* ND1 (8457936): NADH dehydrogenase subunit 1 [K03878; EC 7.1.1.2]
* ND2 (8457924): NADH dehydrogenase subunit 2 [K03879; EC 7.1.1.2]
* ND3 (8457930): NADH dehydrogenase subunit 3 [K03880; EC 7.1.1.2]
* ND4 (8457932): NADH dehydrogenase subunit 4 [K03881; EC 7.1.1.2]
* ND4L (8457931): NADH dehydrogenase subunit 4L [K03882; EC 7.1.1.2]
* ND5 (8457933): NADH dehydrogenase subunit 5 [K03883; EC 7.1.1.2]
* ND6 (8457934): NADH dehydrogenase subunit 6 [K03884; EC 7.1.1.2]
* Ndufs1 (101840996): NADH-ubiquinone oxidoreductase 75 kDa subunit, mitochondrial [K03934; EC 7.1.1.2]
* Ndufs2 (101840068): NADH dehydrogenase [ubiquinone] iron-sulfur protein 2, mitochondrial [K03935; EC 7.1.1.2]
* Ndufs3 (101826148): NADH dehydrogenase [ubiquinone] iron-sulfur protein 3, mitochondrial [K03936; EC 7.1.1.2]
* Ndufs4 (101835022): NADH dehydrogenase (ubiquinone) Fe-S protein 4 [K03937]
* Ndufs5 (101829748): NADH dehydrogenase (ubiquinone) Fe-S protein 5 [K03938]
* Ndufs6 (101833115): NADH dehydrogenase (ubiquinone) Fe-S protein 6 [K03939]
* Ndufs7 (101834134): NADH dehydrogenase [ubiquinone] iron-sulfur protein 7, mitochondrial [K03940; EC 7.1.1.2]
* Ndufs8 (101833294): NADH dehydrogenase [ubiquinone] iron-sulfur protein 8, mitochondrial isoform X2 [K03941; EC 7.1.1.2]
* Ndufv1 (101827130): NADH dehydrogenase [ubiquinone] flavoprotein 1, mitochondrial [K03942; EC 7.1.1.2]
* Ndufv2 (101825418): NADH dehydrogenase [ubiquinone] flavoprotein 2, mitochondrial [K03943; EC 7.1.1.2]
* Ndufv3 (101826784): NADH dehydrogenase (ubiquinone) flavoprotein 3 [K03944]
* Ndufa1 (101823499): NADH dehydrogenase (ubiquinone) 1 alpha subcomplex subunit 1 [K03945]
* Ndufa2 (101839010): NADH dehydrogenase (ubiquinone) 1 alpha subcomplex subunit 2 [K03946]
* Coxfa4 (101831252): NADH dehydrogenase (ubiquinone) 1 alpha subcomplex subunit 4 [K03948]
* Coxfa4l2 (101832656): NADH dehydrogenase (ubiquinone) 1 alpha subcomplex subunit 4 [K03948]
* 101840931: NADH dehydrogenase (ubiquinone) 1 alpha subcomplex subunit 4 [K03948]
* 101831210: NADH dehydrogenase (ubiquinone) 1 alpha subcomplex subunit 5 [K03949]
* Ndufa5 (101833172): NADH dehydrogenase (ubiquinone) 1 alpha subcomplex subunit 5 [K03949]
* Ndufa6 (110340365): NADH dehydrogenase (ubiquinone) 1 alpha subcomplex subunit 6 [K03950]
* Ndufa7 (101840204): NADH dehydrogenase (ubiquinone) 1 alpha subcomplex subunit 7 [K03951]
* Ndufa8 (101833873): NADH dehydrogenase (ubiquinone) 1 alpha subcomplex subunit 8 [K03952]
* Ndufa9 (101833965): NADH dehydrogenase (ubiquinone) 1 alpha subcomplex subunit 9 [K03953]
* Ndufa10 (101832567): NADH dehydrogenase (ubiquinone) 1 alpha subcomplex subunit 10 [K03954]
* Ndufab1 (101830291): NADH dehydrogenase (ubiquinone) 1 alpha/beta subcomplex 1, acyl-carrier protein [K03955]
* Ndufa11 (101828576): NADH dehydrogenase (ubiquinone) 1 alpha subcomplex subunit 11 [K03956]
* Ndufb1 (101839807): NADH dehydrogenase (ubiquinone) 1 beta subcomplex subunit 1 [K03957]
* Ndufb2 (101842033): NADH dehydrogenase (ubiquinone) 1 beta subcomplex subunit 2 [K03958]
* Ndufb3 (101825996): NADH dehydrogenase (ubiquinone) 1 beta subcomplex subunit 3 [K03959]
* Ndufb4 (101844286): NADH dehydrogenase (ubiquinone) 1 beta subcomplex subunit 4 [K03960]
* Ndufb5 (101842241): NADH dehydrogenase (ubiquinone) 1 beta subcomplex subunit 5 [K03961]
* 121135346: NADH dehydrogenase (ubiquinone) 1 beta subcomplex subunit 5 [K03961]
* Ndufb6 (101826116): NADH dehydrogenase (ubiquinone) 1 beta subcomplex subunit 6 [K03962]
* Ndufb7 (101826724): NADH dehydrogenase (ubiquinone) 1 beta subcomplex subunit 7 [K03963]
* Ndufb8 (101836484): NADH dehydrogenase (ubiquinone) 1 beta subcomplex subunit 8 [K03964]
* Ndufb9 (101827532): NADH dehydrogenase (ubiquinone) 1 beta subcomplex subunit 9 [K03965]
* Ndufb10 (101826825): NADH dehydrogenase (ubiquinone) 1 beta subcomplex subunit 10 [K03966]
* Ndufc1 (101828383): NADH dehydrogenase (ubiquinone) 1 subunit C1 [K03967]
* 101828409: NADH dehydrogenase (ubiquinone) 1 subunit C1 [K03967]
* Ndufc2 (101844122): NADH dehydrogenase (ubiquinone) 1 subunit C2 [K03968]
* 121137619: NADH dehydrogenase (ubiquinone) 1 subunit C2 [K03968]
* 101841267: aldo-keto reductase family 1 member C15 [K04119; EC 1.1.1.51, 1.1.1.188, 1.1.1.213, 1.1.1.357]
* Egf (101830366): pro-epidermal growth factor [K04357]
* Egfr (101838749): epidermal growth factor receptor isoform X2 [K04361; EC 2.7.10.1]
* Grb2 (101842418): growth factor receptor-bound protein 2 [K04364]
* Braf (101823512): serine/threonine-protein kinase B-raf isoform X1 [K04365; EC 2.7.11.1]
* Raf1 (101843997): RAF proto-oncogene serine/threonine-protein kinase isoform X2 [K04366; EC 2.7.11.1]
* Map2k1 (101831139): dual specificity mitogen-activated protein kinase kinase 1 isoform X1 [K04368; EC 2.7.12.2]
* Map2k2 (101822879): dual specificity mitogen-activated protein kinase kinase 2 isoform X1 [K04369; EC 2.7.12.2]
* Mapk1 (101825943): mitogen-activated protein kinase 1 [K04371; EC 2.7.11.24]
* Mapk3 (101841668): LOW QUALITY PROTEIN: mitogen-activated protein kinase 3 [K04371; EC 2.7.11.24]
* Fos (101831721): proto-oncogene c-Fos [K04379]
* Rac1 (101841113): ras-related C3 botulinum toxin substrate 1 isoform X2 [K04392]
* Map3k5 (101833650): mitogen-activated protein kinase kinase kinase 5 [K04426; EC 2.7.11.25]
* Map2k4 (101823794): dual specificity mitogen-activated protein kinase kinase 4 isoform X3 [K04430; EC 2.7.12.2]
* Map2k7 (101838095): dual specificity mitogen-activated protein kinase kinase 7 isoform X1 [K04431; EC 2.7.12.2]
* Mapk8 (101827071): mitogen-activated protein kinase 8 isoform X1 [K04440; EC 2.7.11.24]
* Mapk9 (101832187): mitogen-activated protein kinase 9 isoform X1 [K04440; EC 2.7.11.24]
* Mapk10 (101841730): mitogen-activated protein kinase 10 isoform X1 [K04440; EC 2.7.11.24]
* Mapk14 (101824303): mitogen-activated protein kinase 14 isoform X1 [K04441; EC 2.7.11.24]
* Mapk13 (101824910): mitogen-activated protein kinase 13 [K04441; EC 2.7.11.24]
* Mapk11 (101826592): mitogen-activated protein kinase 11 isoform X1 [K04441; EC 2.7.11.24]
* Mapk12 (101833914): mitogen-activated protein kinase 12 [K04441; EC 2.7.11.24]
* Jun (101829259): transcription factor AP-1 [K04448]
* Akt1 (101825464): RAC-alpha serine/threonine-protein kinase [K04456; EC 2.7.11.1]
* Akt3 (101840296): RAC-gamma serine/threonine-protein kinase [K04456; EC 2.7.11.1]
* Akt2 (101842312): RAC-beta serine/threonine-protein kinase isoform X1 [K04456; EC 2.7.11.1]
* Map3k14 (101825130): mitogen-activated protein kinase kinase kinase 14 [K04466; EC 2.7.11.25]
* Chuk (101837015): inhibitor of nuclear factor kappa-B kinase subunit alpha isoform X1 [K04467; EC 2.7.11.10]
* Sod2 (101834519): superoxide dismutase [Mn], mitochondrial [K04564; EC 1.15.1.1]
* Sod1 (101831231): superoxide dismutase [Cu-Zn] [K04565; EC 1.15.1.1]
* 121140417: superoxide dismutase [Cu-Zn]-like [K04565; EC 1.15.1.1]
* Nfkbia (101835014): NF-kappa-B inhibitor alpha [K04734]
* Rela (101831177): transcription factor p65 isoform X1 [K04735]
* Met (101825509): hepatocyte growth factor receptor [K05099; EC 2.7.10.1]
* Vegfa (101839822): vascular endothelial growth factor A precursor [K05448]
* Hgf (101829822): hepatocyte growth factor isoform X1 [K05460]
* Nfe2l2 (101833034): nuclear factor erythroid 2-related factor 2 isoform X1 [K05638]
* Ptpn1 (101844125): tyrosine-protein phosphatase non-receptor type 1 [K05696; EC 3.1.3.48]
* Ptprj (101827203): LOW QUALITY PROTEIN: receptor-type tyrosine-protein phosphatase eta [K05698; EC 3.1.3.48]
* Src (101834139): proto-oncogene tyrosine-protein kinase Src isoform X1 [K05704; EC 2.7.10.2]
* Ptk2 (101843989): focal adhesion kinase 1 isoform X1 [K05725; EC 2.7.10.2]
* Vdac1 (106023283): voltage-dependent anion-selective channel protein 1 [K05862]
* Slc25a4 (101823968): ADP/ATP translocase 1 [K05863]
* Slc25a31 (101832622): ADP/ATP translocase 4 [K05863]
* 106021192: ADP/ATP translocase 2 [K05863]
* Slc25a5 (110343395): ADP/ATP translocase 2 [K05863]
* 121134132: ADP/ATP translocase 2-like [K05863]
* 121134224: ADP/ATP translocase 2-like [K05863]
* 121140901: ADP/ATP translocase 1-like [K05863]
* Prkcd (101842470): protein kinase C delta type isoform X2 [K06068; EC 2.7.11.13]
* Prkd2 (101823437): serine/threonine-protein kinase D2 isoform X1 [K06070; EC 2.7.11.13]
* Prkd1 (101823653): LOW QUALITY PROTEIN: serine/threonine-protein kinase D1 [K06070; EC 2.7.11.13]
* Prkd3 (101837963): serine/threonine-protein kinase D3 isoform X1 [K06070; EC 2.7.11.13]
* Pdpk1 (101835018): 3-phosphoinositide-dependent protein kinase 1 isoform X3 [K06276; EC 2.7.11.1]
* Abl1 (101835549): tyrosine-protein kinase ABL1 isoform X1 [K06619; EC 2.7.10.2]
* Ikbkb (101834429): inhibitor of nuclear factor kappa-B kinase subunit beta isoform X2 [K07209; EC 2.7.11.10]
* Ikbkg (101824046): NF-kappa-B essential modulator isoform X1 [K07210]
* Ptpn11 (101833009): tyrosine-protein phosphatase non-receptor type 11 isoform X1 [K07293; EC 3.1.3.48]
* 101844540: cytochrome P450 1A1 [K07408; EC 1.14.14.1]
* 101825565: cytochrome P450 1A2 [K07409; EC 1.14.14.1]
* 101839568: cytochrome P450 1B1 [K07410; EC 1.14.14.1]
* 101843716: cytochrome P450 2E1 [K07415; EC 1.14.14.-]
* 101825629: cytochrome P450 2F2 [K07416; EC 1.14.14.1]
* As3mt (121139532): arsenite methyltransferase [K07755; EC 2.1.1.137]
* 121139535: arsenite methyltransferase-like isoform X1 [K07755; EC 2.1.1.137]
* Kras (101835944): GTPase KRas isoform X1 [K07827]
* Nras (101841999): GTPase NRas isoform X1 [K07828]
* 121137054: GTPase NRas-like [K07828]
* Nox1 (101842347): NADPH oxidase 1 [K08008]
* 101822574: cytochrome b-245 light chain [K08009]
* Ncf2 (101829248): neutrophil cytosol factor 2 [K08010]
* Ncf1 (106021959): neutrophil cytosol factor 1 [K08011]
* Hif1a (101833248): hypoxia-inducible factor 1-alpha isoform X1 [K08268]
* Ephx2 (101836372): bifunctional epoxide hydrolase 2 [K08726; EC 3.3.2.10, 3.1.3.76]
* Araf (101826679): serine/threonine-protein kinase A-Raf isoform X2 [K08845; EC 2.7.11.1]
* Abl2 (101835844): tyrosine-protein kinase ABL2 isoform X1 [K08887; EC 2.7.10.2]
* Ahr (101840826): aryl hydrocarbon receptor [K09093]
* Arnt (101843258): aryl hydrocarbon receptor nuclear translocator [K09097]
* Foxo3 (101826007): forkhead box protein O3 [K09408]
* Ppif (101825364): peptidyl-prolyl cis-trans isomerase F, mitochondrial [K09565; EC 5.2.1.8]
* Keap1 (101831870): kelch-like ECH-associated protein 1 [K10456]
* Ndufb11 (101828415): NADH dehydrogenase (ubiquinone) 1 beta subcomplex subunit 11 [K11351]
* Ndufa12 (101833139): NADH dehydrogenase (ubiquinone) 1 alpha subcomplex subunit 12 [K11352]
* Ndufa13 (101838713): NADH dehydrogenase (ubiquinone) 1 alpha subcomplex subunit 13 [K11353]
* Lpo (101830444): lactoperoxidase precursor [K12550; EC 1.11.1.7]
* Acp1 (101832486): low molecular weight phosphotyrosine protein phosphatase isoform X1 [K14394; EC 3.1.3.2, 3.1.3.48]
* 101840365: low molecular weight phosphotyrosine protein phosphatase-like [K14394; EC 3.1.3.2, 3.1.3.48]
* Slc26a1 (106021721): sulfate anion transporter 1 isoform X1 [K14700]
* Slc26a2 (101839036): sulfate transporter isoform X1 [K14701]
* Slc26a6 (110339200): solute carrier family 26 member 6 isoform X2 [K14704]
* Slc26a9 (101837083): solute carrier family 26 member 9 [K14706]
* Vdac2 (101826831): voltage-dependent anion-selective channel protein 2 [K15040]
* Vdac3 (101833472): voltage-dependent anion-selective channel protein 3 isoform X1 [K15041]
* Nox4 (101841034): NADPH oxidase 4 [K21423; EC 1.6.3.-]
* Ephx3 (101825518): epoxide hydrolase 3 isoform X1 [K22368; EC 3.3.2.10]
* Ephx4 (101839664): epoxide hydrolase 4 [K22369; EC 3.3.-.-]
